# External stimuli response > gravity > sensing and signalling > transcription factor (SHR)

Organism: Oryza sativa Kitaake
Source: MapMan bin assignment (PLAZA 5.0)

Genes assigned to this bin (2):
- OsKitaake07g210100
- OsKitaake03g225400

Identifier: 26.3.1.4
Parent bin: External stimuli response > gravity > sensing and signalling
